Methane metabolism in Geobacillus subterraneus
Subsystem of KBase model GCF_001618685.1, a genome-scale metabolic model of Geobacillus subterraneus. It holds 4 reactions and 4 genes.
The model file names no subsystems; reactions are grouped by the subsystem or pathway that their identifiers have in BiGG, VMH, KEGG or MetaCyc, so a group may be only a fragment of its pathway.

1. D-arabino-hex-3-ulose-6-phosphate isomerase, EC 5.3.1.27
   D-arabino-6-Phospho-hex-3-ulose <-> D-fructose-6-phosphate  (cytosol)
   Genes: GS3922_RS12385

2. ATP:D-fructose-6-phosphate 1-phosphotransferase, EC 2.7.1.11
   ATP + D-fructose-6-phosphate <-> ADP + H+ + D-fructose-1,6-bisphosphate  (cytosol)
   Genes: GS3922_RS02515

3. D-Fructose-1,6-bisphosphate 1-phosphohydrolase, EC 3.1.3.11
   H2O + D-fructose-1,6-bisphosphate -> Phosphate + D-fructose-6-phosphate  (cytosol)
   Genes: GS3922_RS16355

4. D-fructose-1,6-bisphosphate D-glyceraldehyde-3-phosphate-lyase (glycerone-phosphate-forming), EC 4.1.2.13
   D-fructose-1,6-bisphosphate <-> Glycerone-phosphate + Glyceraldehyde3-phosphate  (cytosol)
   Genes: GS3922_RS16340

Genes: GS3922_RS02515, GS3922_RS16355, GS3922_RS16340, GS3922_RS12385